# MPTP Poisoning

Organism: Mus musculus
Source: Rat Genome Database disease ontology annotations
Evidence codes: ISO sequence orthology

A condition caused by the neurotoxin MPTP which causes selective destruction of nigrostriatal dopaminergic neurons. Clinical features include irreversible parkinsonian signs including rigidity and bradykinesia (PARKINSON DISEASE, SECONDARY). MPTP toxicity is also used as an animal model for the study of PARKINSON DISEASE. (Adams et al., Principles of Neurology, 6th ed, p1072; Neurology 1986 Feb;36(2):250-8)

Genes annotated directly (3):
- Aqp9 (aquaporin 9): ISO from CTD PMID:29566083
- Il17a (interleukin 17A): ISO from CTD PMID:31351185
- Ins2 (insulin II): ISO from CTD PMID:26364587

Identifier: DOID:9006854
Synonyms: MPTP Induced Degeneration of the Striatum; MPTP Induced Parkinsonism; MPTP Neurotoxicity Syndrome; MPTP Neurotoxicity Syndromes; Poisoning, 1-Methyl-4-phenyl-1,2,3,6-tetrahydropyridine
Parent terms: is a secondary Parkinson disease; is a toxic encephalopathy
